A KEGG organism pathway
Organism: Thermococcus gammatolerans (Prokaryotes > Archaea > Methanobacteriota > Thermococcus)
Projected from a reference pathway through KEGG orthologs, so not all of it need apply to this organism.

[Genes]
TGAM_1187: N-acetylmuramoyl-L-alanine amidase [K01448; EC 3.5.1.28]

The pathway described above: Cationic antimicrobial peptide (CAMP) resistance - Thermococcus gammatolerans
KEGG pathway tga01503
Class: Human Diseases > Drug resistance: antimicrobial

Cationic antimicrobial peptides (CAMPs) play an important role in host defense against microbial infection and are key components of the innate immune response. These are found among all classes of life ranging from prokaryotes to humans. In addition to the natural peptides, thousands of synthetic variants have been produced. CAMPs weaken the integrity of the bacterial inner and outer membranes and subsequently kill bacterial cells. On the other hand, bacteria have developed a number of mechanisms against CAMPs. These resistance mechanisms include decreased affinity to CAMPs by substitution of anionic cell surface constituents with cationic molecules; biosynthesis and crosslinking of cell envelope components; external trapping mechanisms that bind or neutralize the CAMPs by direct secretion of proteins, or the release of CAMPs binding molecules from the host cell surface; membrane efflux pumps; and production of peptidases.
